A KEGG organism pathway
Organism: Caloenas nicobarica (Nicobar pigeon) (Eukaryotes > Animals > Birds > other Neoaves)
The steps and any description are KEGG's general ones. This genome's genes are matched to them by orthology.
Only part of this genome's gene assignments is listed here.

## Reactions
* UDP-alpha-D-galactose + Procollagen 5-hydroxy-L-lysine <=> UDP + 5-(D-Galactosyloxy)-L-lysine-procollagen (R03380, EC 2.4.1.50). Catalysed by collagen beta-1,O-galactosyltransferase: COLGALT2 (135996853), COLGALT1 (136000909).
* UDP-N-acetyl-D-galactosamine + [Protein]-L-serine <=> UDP + Tn antigen (R05907, EC 2.4.1.41). Catalysed by polypeptide N-acetylgalactosaminyltransferase: GALNT11 (135984925), GALNT1 (135985319), GALNT12 (135985554), GALNT15 (135986350), GALNT4 (135986494), GALNT2 (135986770), GALNT14 (135987148), GALNT7 (135988149), GALNT8 (135988296), GALNTL6 (135988436), GALNT18 (135989027), GALNT16 (135989527), GALNT3 (135990127), GALNT13 (135990237), GALNT5 (135990522), GALNT10 (135993725), GALNT9 (135995279), GALNT17 (135995600), GALNT6 (136000558).
* UDP-D-galactose + Tn antigen <=> UDP + Thomsen-Friedenreich antigen (R05908, EC 2.4.1.122). Catalysed by glycoprotein-N-acetylgalactosamine 3-beta-galactosyltransferase: C1GALT1 (135986142); C1GALT1-specific chaperone 1: C1GALT1C1 (135993511).
* Dolichyl phosphate D-mannose + [Protein]-L-serine <=> Dolichyl phosphate + G13027 (R07620, EC 2.4.1.109). Catalysed by dolichyl-phosphate-mannose-protein mannosyltransferase: POMT2 (135988908), POMT1 (135996413).
* UDP-D-xylose + G13051 <=> UDP + G03532 (R09290, EC 2.4.2.42). Catalysed by UDP-D-xylose:beta-D-glucoside alpha-1,3-D-xylosyltransferase: GXYLT2 (135993110), GXYLT1 (135993266).
* GDP-L-fucose + [Protein]-L-serine <=> GDP + G13052 (R09295, EC 2.4.1.221). Catalysed by peptide-O-fucosyltransferase: POFUT2 (135990002), POFUT1 (135995037).
* UDP-N-acetyl-D-glucosamine + G13052 <=> UDP + G13053 (R09296, EC 2.4.1.222). Catalysed by fringe: MFNG (135986654), LFNG (135994336), RFNG (135996304).
* CMP-N-acetylneuraminate + G13054 <=> CMP + G05914 (R09297, EC 2.4.3.6). Catalysed by N-acetyllactosaminide alpha-2,3-sialyltransferase (sialyltransferase 6): ST3GAL3 (136001539).
* CMP-N-acetylneuraminate + G13054 <=> CMP + G10982 (R09298, EC 2.4.3.1). Catalysed by beta-galactoside alpha-2,6-sialyltransferase (sialyltransferase 1): ST6GAL1 (135991640); beta-galactoside alpha-2,6-sialyltransferase (sialyltransferase 2): ST6GAL2 (135997213).
* UDP-D-galactose + G13053 <=> UDP + G13054 (R09299, EC 2.4.1.-). Catalysed by beta-1,4-galactosyltransferase 1: B4GALT1 (136002364); beta-1,4-galactosyltransferase 2: B4GALT2 (136002338); beta-1,4-galactosyltransferase 3: 135994079, B4GALT3 (136000191).
* UDP-N-acetyl-D-glucosamine + [Protein]-L-serine <=> UDP + G12573 (R09304, EC 2.4.1.255). Catalysed by protein O-GlcNAc transferase: OGT (135993298); EGF domain-specific O-GlcNAc transferase: EOGT (135993229).
* UDP-D-glucose + [Protein]-L-serine <=> UDP + G13051 (R09315, EC 2.4.1.376). Catalysed by EGF-domain serine glucosyl/xylosyltransferase: POGLUT1 (135990868).
* UDP-D-glucose + G13052 <=> UDP + G10981 (R09316, EC 2.4.1.-). Catalysed by UDP-glucose:O-linked fucose beta-1,3-glucosyltransferase: B3GLCT (135984610).
* UDP-D-xylose + G03532 <=> UDP + G10913 (R12637, EC 2.4.2.62). Catalysed by xylosyl alpha-1,3-xylosyltransferase: XXYLT1 (135991520).

## Other genes on the map
* POFUT3 (136002077): peptide-O-fucosyltransferase [K09669; EC 2.4.1.221]
* POFUT4 (135990884): peptide-O-fucosyltransferase [K11257; EC 2.4.1.221]

This pathway is Other types of O-glycan biosynthesis - Caloenas nicobarica (Nicobar pigeon).
KEGG pathway cnic00514
Class: Metabolism > Glycan biosynthesis and metabolism

O-linked glycosylation is the attachment of monosaccharides to the hydroxyl groups of amino acids, mostly serine and threonine, and is found in eukaryotes, archaea and bacteria. O-glycans exhibit diverse types of modifications where the innermost monosaccharide is N-acetylgalactosamine (map00512), mannose in mammals (map00515), and others (this map) including N-acetylglucosamine, fucose, glucose, galactose, mannose in yeast and arabinose in plants.
